Limonene and pinene degradation - Gordonia rubripertincta
KEGG pathway gru00903
Organism: Gordonia rubripertincta (Prokaryotes > Bacteria > Actinomycetota > Gordonia)
Genes are placed on KEGG's reference pathway by orthology. The organism may not use every step.
Class: Metabolism > Metabolism of terpenoids and polyketides

[Reactions]
(3S,6R)-6-Isopropenyl-3-methyl-2-oxo-oxepanone => (5R)-6-Hydroxy-5-isopropenyl-2-methylhexanoate. (3S,6R)-6-Isopropenyl-3-methyl-2-oxo-oxepanone + H2O <=> (5R)-6-Hydroxy-5-isopropenyl-2-methylhexanoate (R06391, EC 3.1.1.83). Catalysed by epsilon-lactone hydrolase: mlhB (GCWB2_12730), lipF1 (GCWB2_00565), lipF2 (GCWB2_21960).
(4R,7R)-4-Isopropenyl-7-methyl-2-oxo-oxepanone => (3R)-6-Hydroxy-3-isopropenyl-heptanoate. (4R,7R)-4-Isopropenyl-7-methyl-2-oxo-oxepanone + H2O <=> (3R)-6-Hydroxy-3-isopropenyl-heptanoate (R06390, EC 3.1.1.83). Catalysed by epsilon-lactone hydrolase: mlhB, lipF1, lipF2.
Perillyl aldehyde => Perillic acid. Perillyl aldehyde + H2O + NAD+ <=> Perillic acid + NADH + H+ (R06366, EC 1.2.1.3). Catalysed by aldehyde dehydrogenase (NAD+): GCWB2_19430, alkH (GCWB2_02055), puuC1 (GCWB2_11470), ald3 (GCWB2_11860), ald2 (GCWB2_07990), ald1 (GCWB2_06125), geoB4 (GCWB2_06200), geoB1 (GCWB2_03095), geoB2 (GCWB2_03205), geoB6 (GCWB2_12085), geoB3 (GCWB2_04505).
(3S,6S)-6-Isopropenyl-3-methyl-2-oxo-oxepanone => (5S)-6-Hydroxy-5-isopropenyl-2-methylhexanoate. (3S,6S)-6-Isopropenyl-3-methyl-2-oxo-oxepanone + H2O <=> (5S)-6-Hydroxy-5-isopropenyl-2-methylhexanoate (R06393, EC 3.1.1.83). Catalysed by epsilon-lactone hydrolase: mlhB, lipF1, lipF2.
(4S,7R)-4-Isopropenyl-7-methyl-2-oxo-oxepanone => (3S)-6-Hydroxy-3-isopropenyl-heptanoate. (4S,7R)-4-Isopropenyl-7-methyl-2-oxo-oxepanone + H2O <=> (3S)-6-Hydroxy-3-isopropenyl-heptanoate (R06392, EC 3.1.1.83). Catalysed by epsilon-lactone hydrolase: mlhB, lipF1, lipF2.
(R)-Limonene => Limonene-1,2-epoxide. (R)-Limonene + NADH + Oxygen + H+ <=> Limonene-1,2-epoxide + NAD+ + H2O (R06398, EC 1.14.13.107). Catalysed by limonene 1,2-monooxygenase: limB1 (GCWB2_12650).
Limonene-1,2-epoxide => Limonene-1,2-diol. Limonene-1,2-epoxide + H2O <=> Limonene-1,2-diol (R05784, EC 3.3.2.8). Catalysed by limonene-1,2-epoxide hydrolase: ephG (GCWB2_07630).
(S)-Limonene => (4S)-Limonene-1,2-epoxide. (S)-Limonene + NADH + H+ + Oxygen <=> (4S)-Limonene-1,2-epoxide + NAD+ + H2O (R09385, EC 1.14.13.107). Catalysed by limonene 1,2-monooxygenase: limB1.
(4S)-Limonene-1,2-epoxide => (1R,2R,4S)-Limonene-1,2-diol. (4S)-Limonene-1,2-epoxide + H2O <=> (1R,2R,4S)-Limonene-1,2-diol (R09387, EC 3.3.2.8). Catalysed by limonene-1,2-epoxide hydrolase: ephG.
(S)-Limonene => (4S)-Limonene-1,2-epoxide. (S)-Limonene + NADPH + Oxygen + H+ <=> (4S)-Limonene-1,2-epoxide + NADP+ + H2O (R09389, EC 1.14.13.107). Catalysed by limonene 1,2-monooxygenase: limB1.
(R)-Limonene => Limonene-1,2-epoxide. (R)-Limonene + NADPH + Oxygen + H+ <=> Limonene-1,2-epoxide + NADP+ + H2O (R09393, EC 1.14.13.107). Catalysed by limonene 1,2-monooxygenase: limB1.
